(R)-pantothenate biosynthesis in Vulgatibacter incomptus

Class: Cofactor biosynthesis. Proteins placed by automatic annotation (unreviewed entries).

Sub-pathway: (R)-pantoate from 3-methyl-2-oxobutanoate
Step 1 of 2: 3-methyl-2-oxobutanoate hydroxymethyltransferase (EC 2.1.2.11). Genes: panB (AKJ08_2202, A0A0K1PE71)
  (6R)-5,10-methylene-5,6,7,8-tetrahydrofolate + 3-methyl-2-oxobutanoate + H2O = 2-dehydropantoate + (6S)-5,6,7,8-tetrahydrofolate [RHEA:11824]
Step 2 of 2: 2-dehydropantoate 2-reductase (EC 1.1.1.169). Genes: AKJ08_3179 (A0A0K1PH14)
  (R)-pantoate + NADP(+) = 2-dehydropantoate + NADPH + H(+) [RHEA:16233]

Sub-pathway: beta-alanine from L-aspartate
Step 1 of 1: aspartate 1-decarboxylase (EC 4.1.1.11). Genes: panD (AKJ08_0116, A0A0K1P9G6)
  L-aspartate + H(+) = beta-alanine + CO2 [RHEA:19497]

Sub-pathway: (R)-pantothenate from (R)-pantoate and beta-alanine
Step 1 of 1: pantoate--beta-alanine ligase (AMP-forming) (EC 6.3.2.1). Genes: panC (AKJ08_2203, A0A0K1PEH5)
  (R)-pantoate + beta-alanine + ATP = (R)-pantothenate + AMP + diphosphate + H(+) [RHEA:10912]
